A KEGG organism pathway
Organism: Weissella koreensis (Prokaryotes > Bacteria > Bacilli > Weissella)
Genes are placed on KEGG's reference pathway by orthology. The organism may not use every step.

## Genes
* WKK_04285: NADH dehydrogenase, FAD-containing subunit [K03885; EC 1.6.5.9]
* WKK_02880: F0F1 ATP synthase subunit alpha [K02111; EC 7.1.2.2, 7.2.2.1]
* WKK_02870: F0F1 ATP synthase subunit beta [K02112; EC 7.1.2.2, 7.2.2.1]
* WKK_02875: F0F1-type ATP synthase, gamma subunit [K02115]
* WKK_02885: ATP synthase F1 sector subunit delta [K02113]
* atpC (WKK_02865): F0F1 ATP synthase subunit epsilon [K02114]
* WKK_02900: F0F1 ATP synthase subunit A [K02108]
* WKK_02890: ATP synthase subunit b [K02109]
* WKK_02895: F0F1 ATP synthase subunit C [K02110]
* WKK_00515: inorganic pyrophosphatase/exopolyphosphatase [K15986; EC 3.6.1.1]

Name of this pathway: Oxidative phosphorylation - Weissella koreensis
KEGG pathway wko00190
Class: Metabolism > Energy metabolism

## Modules complete in this genome
* F-type ATPase, prokaryotes and chloroplasts (M00157)
